Organism: Algoriphagus aquaeductus. Proteins placed by automatic annotation (unreviewed entries).

Sub-pathway: sirohydrochlorin from precorrin-2
Step 1 of 1: precorrin-2 dehydrogenase (EC 1.3.1.76). Genes: CLV31_11963 (A0A326RNX4)
  precorrin-2 + NAD(+) = sirohydrochlorin + NADH + 2 H(+) [RHEA:15613]

Pathway: siroheme biosynthesis (porphyrin-containing compound metabolism) in Algoriphagus aquaeductus.
